Tyrosine, Tryptophan, and Phenylalanine Metabolism in Arenimonas metalli CF5 1
Subsystem of EMBL GEMs Arenimonas metalli CF5 1, a genome-scale metabolic model of Arenimonas metalli CF5 1. It holds 19 reactions and 20 genes.
The model file names no subsystems; reactions are grouped by the subsystem or pathway that their identifiers have in BiGG, VMH, KEGG or MetaCyc, so a group may be only a fragment of its pathway.

1. 3-deoxy-D-arabino-heptulosonate 7-phosphate synthetase, EC 2.5.1.54
   D-Erythrose 4-phosphate + H2O + Phosphoenolpyruvate → 2-Dehydro-3-deoxy-D-arabino-heptonate 7-phosphate + Phosphate  (cytosol)
   Genes: WP_052575350.1

2. 3-dehydroquinate synthase, EC 4.2.3.4
   2-Dehydro-3-deoxy-D-arabino-heptonate 7-phosphate → 3-Dehydroquinate + Phosphate  (cytosol)
   Genes: WP_034213051.1

3. 3-dehydroquinate dehydratase, irreversible, EC 4.2.1.10
   3-Dehydroquinate → 3-Dehydroshikimate + H2O  (cytosol)
   Genes: WP_034213137.1

4. Shikimate dehydrogenase, EC 1.1.1.282
   3-Dehydroshikimate + H+ + NADPH ⇌ NADP+ + Shikimate  (cytosol)
   Genes: WP_034212658.1

5. Shikimate kinase, EC 2.7.1.71
   ATP + Shikimate → ADP + H+ + Shikimate 5-phosphate  (cytosol)
   Genes: WP_034213053.1

6. 3-phosphoshikimate 1-carboxyvinyltransferase, EC 2.5.1.19
   Phosphoenolpyruvate + Shikimate 5-phosphate ⇌ 5-O-(1-Carboxyvinyl)-3-phosphoshikimate + Phosphate  (cytosol)
   Genes: WP_034211098.1

7. Chorismate synthase, EC 4.2.3.5
   5-O-(1-Carboxyvinyl)-3-phosphoshikimate → Chorismate + Phosphate  (cytosol)
   Genes: WP_034209901.1

8. Anthranilate synthase, EC 4.1.3.27
   Chorismate + L-Glutamine → Anthranilate + L-Glutamate + H+ + Pyruvate  (cytosol)
   Genes: WP_084590587.1 or (WP_034209988.1 and WP_034209990.1)

9. Anthranilate phosphoribosyltransferase, EC 2.4.2.18
   Anthranilate + 5-Phospho-alpha-D-ribose 1-diphosphate → Diphosphate + N-(5-Phospho-D-ribosyl)anthranilate  (cytosol)
   Genes: WP_034209986.1 or WP_084590587.1

10. Phosphoribosylanthranilate isomerase (irreversible), EC 5.3.1.24
   N-(5-Phospho-D-ribosyl)anthranilate → 1-(2-Carboxyphenylamino)-1-deoxy-D-ribulose 5-phosphate  (cytosol)
   Genes: WP_034209905.1

11. Indole-3-glycerol-phosphate synthase, EC 4.1.1.48
   1-(2-Carboxyphenylamino)-1-deoxy-D-ribulose 5-phosphate + H+ → C'-(3-Indolyl)-glycerol 3-phosphate + CO2 + H2O  (cytosol)
   Genes: WP_034209985.1

12. Tryptophan synthase (indoleglycerol phosphate), EC 4.2.1.20
   C'-(3-Indolyl)-glycerol 3-phosphate + L-Serine → Glyceraldehyde 3-phosphate + H2O + L-Tryptophan  (cytosol)
   Genes: WP_034209906.1 and WP_034209907.1

13. Tryptophan synthase (indoleglycerol phosphate), EC 4.2.1.20
   C'-(3-Indolyl)-glycerol 3-phosphate → Glyceraldehyde 3-phosphate + Indole  (cytosol)
   Genes: WP_034209907.1

14. Tryptophan synthase (indole), EC 4.2.1.20
   Indole + L-Serine → H2O + L-Tryptophan  (cytosol)
   Genes: WP_034209906.1

15. Phenylalanine transaminase, EC 2.6.1.9
   2-Oxoglutarate + L-Phenylalanine ⇌ L-Glutamate + Phenylpyruvate  (cytosol)
   Genes: WP_034209959.1 or WP_034211097.1 or WP_034213226.1 or WP_034214699.1

16. Tyrosine transaminase, EC 2.6.1.1, 2.6.1.5, 2.6.1.57
   2-Oxoglutarate + L-Tyrosine ⇌ 3-(4-Hydroxyphenyl)pyruvate + L-Glutamate  (cytosol)
   Genes: WP_034209959.1 or WP_034211097.1 or WP_034213226.1

17. Chorismate mutase, EC 5.4.99.5
   Chorismate → Prephenate  (cytosol)
   Genes: WP_034211096.1

18. Prephenate dehydrogenase, EC 1.3.1.12
   NAD+ + Prephenate → 3-(4-Hydroxyphenyl)pyruvate + CO2 + NADH  (cytosol)
   Genes: WP_034211098.1

19. Prephenate dehydratase, EC 4.2.1.91
   H+ + Prephenate → CO2 + H2O + Phenylpyruvate  (cytosol)
   Genes: WP_034211096.1

Genes: WP_034209986.1, WP_084590587.1, WP_034209988.1, WP_034209990.1, WP_034211096.1, WP_034209901.1, WP_052575350.1, WP_034213051.1, WP_034213137.1, WP_034209985.1, WP_034209959.1, WP_034211097.1, WP_034213226.1, WP_034214699.1, WP_034211098.1, WP_034209905.1, WP_034212658.1, WP_034213053.1, WP_034209906.1, WP_034209907.1